Pentose phosphate pathway in Pseudonocardia sulfidoxydans NBRC 16205

Class: Carbohydrate degradation. Proteins placed by automatic annotation (unreviewed entries).

Sub-pathway: D-glyceraldehyde 3-phosphate and beta-D-fructose 6-phosphate from D-ribose 5-phosphate and D-xylulose 5-phosphate (non-oxidative stage)
Step 2 of 3: transaldolase (EC 2.2.1.2). Genes: talA (PSU4_41980, A0A511DN71), talA (PSU4_58610, A0A511DRG5)
  D-sedoheptulose 7-phosphate + D-glyceraldehyde 3-phosphate = D-erythrose 4-phosphate + beta-D-fructose 6-phosphate [RHEA:17053]

Sub-pathway: D-ribulose 5-phosphate from D-glucose 6-phosphate (oxidative stage)
Step 1 of 3: glucose-6-phosphate dehydrogenase (NADP(+)) (EC 1.1.1.49); glucose-6-phosphate dehydrogenase [NAD(P)(+)] (EC 1.1.1.363). Genes: zwf (PSU4_15720, A0A511DHY8), zwf (PSU4_41960, A0A511DKC0), zwf (PSU4_42360, A0A511DKG7)
  D-glucose 6-phosphate + NADP(+) = 6-phospho-D-glucono-1,5-lactone + NADPH + H(+) [RHEA:15841]
Step 2 of 3: 6-phosphogluconolactonase (EC 3.1.1.31). Genes: pgl (PSU4_41940, A0A511DK96)
  6-phospho-D-glucono-1,5-lactone + H2O = 6-phospho-D-gluconate + H(+) [RHEA:12556]
Step 3 of 3: phosphogluconate dehydrogenase (NADP(+)-dependent, decarboxylating) (EC 1.1.1.44). Genes: PSU4_44980 (A0A511DP20)
  6-phospho-D-gluconate + NADP(+) = D-ribulose 5-phosphate + CO2 + NADPH [RHEA:10116]
